Organism: Eubacterium ramulus ATCC 29099. Proteins placed by automatic annotation (unreviewed entries).

Sub-pathway: sn-glycerol 3-phosphate from glycerol
Step 1 of 1: glycerol kinase (EC 2.7.1.30). Genes: glpK (HMPREF0373_01126, U2Q0C8)
  glycerol + ATP = sn-glycerol 3-phosphate + ADP + H(+) [RHEA:21644]

Pathway: glycerol degradation via glycerol kinase pathway (polyol metabolism) in Eubacterium ramulus ATCC 29099.
